A KEGG organism pathway
Organism: Sporosarcina oncorhynchi (Prokaryotes > Bacteria > Bacilli > Sporosarcina)
Projected from a reference pathway through KEGG orthologs, so not all of it need apply to this organism.

Reaction sequence 1 (genes listed for only part of it):
1. Chorismate <=> Isochorismate (R01717, EC 5.4.4.2). Catalysed by menaquinone-specific isochorismate synthase: QWT69_10590.
2. Isochorismate => 2-Succinyl-5-enolpyruvyl-6-hydroxy-3-cyclohexene-1-carboxylate. Isochorismate + 2-Oxoglutarate <=> 2-Succinyl-5-enolpyruvyl-6-hydroxy-3-cyclohexene-1-carboxylate + CO2 (R08165, EC 2.2.1.9). Catalysed by 2-succinyl-5-enolpyruvyl-6-hydroxy-3-cyclohexene-1-carboxylate synthase: menD (QWT69_10585).
3. 2-Succinyl-5-enolpyruvyl-6-hydroxy-3-cyclohexene-1-carboxylate => (1R,6R)-6-Hydroxy-2-succinylcyclohexa-2,4-diene-1-carboxylate. 2-Succinyl-5-enolpyruvyl-6-hydroxy-3-cyclohexene-1-carboxylate <=> (1R,6R)-6-Hydroxy-2-succinylcyclohexa-2,4-diene-1-carboxylate + Pyruvate (R08166, EC 4.2.99.20). Catalysed by 2-succinyl-6-hydroxy-2,4-cyclohexadiene-1-carboxylate synthase: menH (QWT69_10580).
4. (1R,6R)-6-Hydroxy-2-succinylcyclohexa-2,4-diene-1-carboxylate => 2-Succinylbenzoate. 2-Succinylbenzoate + H2O <=> (1R,6R)-6-Hydroxy-2-succinylcyclohexa-2,4-diene-1-carboxylate (R04031, EC 4.2.1.113). Catalysed by o-succinylbenzoate synthase: menC (QWT69_08090).
5. 2-Succinylbenzoate => 2-Succinylbenzoyl-CoA. ATP + 2-Succinylbenzoate + CoA <=> AMP + Diphosphate + 2-Succinylbenzoyl-CoA (R04030, EC 6.2.1.26). Catalysed by o-succinylbenzoate---CoA ligase: QWT69_10570.
6. 2-Succinylbenzoyl-CoA <=> 1,4-Dihydroxy-2-naphthoyl-CoA. 2-Succinylbenzoyl-CoA <=> 1,4-Dihydroxy-2-naphthoyl-CoA + H2O (R07263, EC 4.1.3.36). Catalysed by naphthoate synthase: menB (QWT69_10575).
7. 1,4-Dihydroxy-2-naphthoyl-CoA => 1,4-Dihydroxy-2-naphthoate. Reaction R07262. No gene is listed for this step.
8. 1,4-Dihydroxy-2-naphthoate + all-trans-Polyprenyl diphosphate => Demethylmenaquinol. all-trans-Polyprenyl diphosphate + 1,4-Dihydroxy-2-naphthoate <=> Demethylmenaquinol + Diphosphate + CO2 (R10757, EC 2.5.1.74). Catalysed by 1,4-dihydroxy-2-naphthoate polyprenyltransferase: QWT69_10595.
9. Demethylmenaquinol => Menaquinol. Demethylmenaquinol + S-Adenosyl-L-methionine <=> Menaquinol + S-Adenosyl-L-homocysteine (R09736, EC 2.1.1.163). Catalysed by demethylmenaquinone methyltransferase / 2-methoxy-6-polyprenyl-1,4-benzoquinol methylase: QWT69_08370.

Further reactions:
2-Methoxy-6-all-trans-polyprenyl-1,4-benzoquinol => 5-Methoxy-2-methyl-3-(all-trans-polyprenyl)benzene-1,4-diol. S-Adenosyl-L-methionine + 2-Methoxy-6-all-trans-polyprenyl-1,4-benzoquinol <=> S-Adenosyl-L-homocysteine + 5-Methoxy-2-methyl-3-(all-trans-polyprenyl)benzene-1,4-diol (R09737, EC 2.1.1.201). Catalysed by demethylmenaquinone methyltransferase / 2-methoxy-6-polyprenyl-1,4-benzoquinol methylase: QWT69_08370.
Phylloquinone => Phylloquinol. Phylloquinone + NADH + H+ <=> Phylloquinol + NAD+ (R03816, EC 1.6.5.2). Catalysed by NAD(P)H dehydrogenase (quinone): wrbA (QWT69_06140).
Menaquinone => Menaquinol. Menaquinone + H+ + NADH <=> Menaquinol + NAD+ (R02964, EC 1.6.5.2). Catalysed by NAD(P)H dehydrogenase (quinone): wrbA.
2-Polyprenyl-6-methoxy-1,4-benzoquinone + S-Adenosyl-L-methionine <=> 2-Polyprenyl-3-methyl-6-methoxy-1,4-benzoquinone + S-Adenosyl-L-homocysteine (R08774). Catalysed by demethylmenaquinone methyltransferase / 2-methoxy-6-polyprenyl-1,4-benzoquinol methylase: QWT69_08370.

This pathway is Ubiquinone and other terpenoid-quinone biosynthesis - Sporosarcina oncorhynchi.
KEGG pathway sow00130
Class: Metabolism > Metabolism of cofactors and vitamins

Ubiquinone (UQ), also called coenzyme Q, and plastoquinone (PQ) are electron carriers in oxidative phosphorylation and photosynthesis, respectively. The quinoid nucleus of ubiquinone is derived from the shikimate pathway; 4-hydroxybenzoate is directly formed from chorismate in bacteria, while it can be formed from either chorismate or tyrosine in yeast. The following biosynthesis of terpenoid moiety involves reactions of prenylation, decarboxylation, and three hydroxylations alternating with three methylations. The order of these reactions are somewhat different between bacteria and yeast. Phylloquinone (vitamin K1), menaquinone (vitamin K2), and tocopherol (vitamin E) are fat-soluble vitamins. Phylloquinone is a compound present in all photosynthetic plants serving as a cofactor for photosystem I-mediated electron transport. Menaquinone is an obligatory component of the electron-transfer pathway in bacteria.
